D-glucarate degradation in Pseudaquabacterium pictum

Class: Carbohydrate acid metabolism. Proteins placed by automatic annotation (unreviewed entries).

Sub-pathway: 2,5-dioxopentanoate from D-glucarate
Step 1 of 2: glucarate dehydratase (EC 4.2.1.40). Genes: AQPW35_00890 (A0A480AQK0)
  D-glucarate = 5-dehydro-4-deoxy-D-glucarate + H2O [RHEA:14573]
